D-ribose degradation in Dyadobacter flavalbus

Class: Carbohydrate metabolism. Proteins placed by automatic annotation (unreviewed entries).

Sub-pathway: D-ribose 5-phosphate from beta-D-ribopyranose
Step 2 of 2: ribokinase (EC 2.7.1.15). Genes: rbsK (FEM33_10380, A0A5M8QWY4)
  D-ribose + ATP = D-ribose 5-phosphate + ADP + H(+) [RHEA:13697]
